Organism: Wenyingzhuangia fucanilytica CZ1127, genome GCF_001697185.1 (Bacteroidota); 5 of 5 orthologous groups of one pathway present.

- GcvP1, Glycine cleavage system protein P (pyridoxal-binding), N-terminal domain (COG0403; EC 1.4.4.2): AXE80_RS02650 (WP_068824354.1, 949 aa)
- GcvP2, Glycine cleavage system protein P (pyridoxal-binding), C-terminal domain (COG1003; EC 1.4.4.2): AXE80_RS02650 (WP_068824354.1, 949 aa)
- GcvT, Glycine cleavage system protein T (aminomethyltransferase) (COG0404; EC 2.1.2.10): AXE80_RS04920 (WP_068824999.1, 360 aa)
- GcvH, Glycine cleavage system protein H (lipoate-binding) (COG0509): AXE80_RS13120 (WP_068828107.1, 126 aa)
- Lpd, Dihydrolipoyl dehydrogenase (COG1249; EC 1.8.1.4): AXE80_RS00560 (WP_068823979.1, 467 aa), AXE80_RS05125 (WP_068825069.1, 462 aa)

Pathway or system: Glycine cleavage.
